Organism: Chlamydomonas reinhardtii
Source: MapMan bin assignment (PLAZA 5.0)

Genes assigned to this bin (1):
- CHLRE_06g308250v5 (ribosomal protein S4)

MapMan bin: Protein biosynthesis > ribosome biogenesis > small ribosomal subunit (SSU) > SSU proteome > component RPS4
Identifier: 17.1.3.1.5
Parent bin: Protein biosynthesis > ribosome biogenesis > small ribosomal subunit (SSU) > SSU proteome
